Molybdopterin biosynthesis in Mycobacterium gordonae

Class: Cofactor biosynthesis. Proteins placed by automatic annotation (unreviewed entries).

Member: molybdopterin molybdotransferase (EC 2.10.1.1). Genes: AWC08_09930 (A0A1A6BLZ3), AWC08_30900 (A0A1X1W0W9)
  adenylyl-molybdopterin + molybdate = Mo-molybdopterin + AMP + H(+) [RHEA:35047]
Member: GTP 3',8-cyclase (EC 4.1.99.22). Genes: moaA (AWC08_26810, A0A1X1WBT2)
  GTP + AH2 + S-adenosyl-L-methionine = (8S)-3',8-cyclo-7,8-dihydroguanosine 5'-triphosphate + 5'-deoxyadenosine + L-methionine + A + H(+) [RHEA:49576]
Member: cyclic pyranopterin monophosphate synthase (EC 4.6.1.17). Genes: moaC (AWC08_26835, A0A1X1WBP7)
  (8S)-3',8-cyclo-7,8-dihydroguanosine 5'-triphosphate = cyclic pyranopterin phosphate + diphosphate [RHEA:49580]
Other members. Genes: AWC08_26815 (A0A1X1WBS6)
